Organism: Jannaschia helgolandensis. Proteins placed by automatic annotation (unreviewed entries).

Sub-pathway: sirohydrochlorin from precorrin-2
Step 1 of 1: precorrin-2 dehydrogenase (EC 1.3.1.76). Genes: SAMN04488526_1933 (A0A1H7MH93)
  precorrin-2 + NAD(+) = sirohydrochlorin + NADH + 2 H(+) [RHEA:15613]

Not placed at a step:
Other members. Genes: SAMN04488526_1544 (A0A1H7KZL0)

Pathway: siroheme biosynthesis (porphyrin-containing compound metabolism) in Jannaschia helgolandensis.
